Organism: Streptomonospora litoralis. Proteins placed by automatic annotation (unreviewed entries).

Sub-pathway: acetyl-CoA from acetate
Step 1 of 2: acetate kinase (EC 2.7.2.1). Genes: ackA (EKD16_19300, A0A4P6Q4V0)
  acetate + ATP = acetyl phosphate + ADP [RHEA:11352]

Pathway: acetyl-CoA biosynthesis (metabolic intermediate biosynthesis) in Streptomonospora litoralis.
